# Protein homeostasis > proteolysis > metallopeptidase activities > M16 families > peptidase (Nardilysin-like)

Organism: Phyllostachys edulis
Source: MapMan bin assignment (PLAZA 5.0)

Genes assigned to this bin (5):
PH02Gene38370, PH02Gene17847, PH02Gene12420, PH02Gene00682, PH02Gene06957

Identifier: 19.4.5.4.2
Parent bin: Protein homeostasis > proteolysis > metallopeptidase activities > M16 families
